Pathway: Histidine metabolism - Actimicrobium sp. CCC2.4
KEGG pathway actb00340
Organism: Actimicrobium sp. CCC2.4 (Prokaryotes > Bacteria > Betaproteobacteria > Actimicrobium)
Genes are placed on KEGG's reference pathway by orthology. The organism may not use every step.
Class: Metabolism > Amino acid metabolism

Histidine biosynthesis, PRPP => histidine (module M00026, complete in this genome):
(1) 5-Phospho-alpha-D-ribose 1-diphosphate <=> 1-(5-Phospho-D-ribosyl)-ATP. 1-(5-Phospho-D-ribosyl)-ATP + Diphosphate <=> ATP + 5-Phospho-alpha-D-ribose 1-diphosphate (R01071, EC 2.4.2.17). Catalysed by ATP phosphoribosyltransferase: hisG (RHM62_00290); ATP phosphoribosyltransferase regulatory subunit: RHM62_15260.
(2) 1-(5-Phospho-D-ribosyl)-ATP => Phosphoribosyl-AMP. 1-(5-Phospho-D-ribosyl)-ATP + H2O <=> Phosphoribosyl-AMP + Diphosphate (R04035, EC 3.6.1.31). Catalysed by phosphoribosyl-ATP pyrophosphohydrolase: RHM62_00245.
(3) Phosphoribosyl-AMP => 5-(5-Phospho-D-ribosylaminoformimino)-1-(5-phosphoribosyl)-imidazole-4-carboxamide. Phosphoribosyl-AMP + H2O <=> 5-(5-Phospho-D-ribosylaminoformimino)-1-(5-phosphoribosyl)-imidazole-4-carboxamide (R04037, EC 3.5.4.19). Catalysed by phosphoribosyl-AMP cyclohydrolase: hisI (RHM62_00250).
(4) 5-(5-Phospho-D-ribosylaminoformimino)-1-(5-phosphoribosyl)-imidazole-4-carboxamide <=> N-(5'-Phospho-D-1'-ribulosylformimino)-5-amino-1-(5''-phospho-D-ribosyl)-4-imidazolecarboxamide (R04640, EC 5.3.1.16). Catalysed by phosphoribosylformimino-5-aminoimidazole carboxamide ribotide isomerase: hisA (RHM62_00260).
(5) N-(5'-Phospho-D-1'-ribulosylformimino)-5-amino-1-(5''-phospho-D-ribosyl)-4-imidazolecarboxamide => D-erythro-1-(Imidazol-4-yl)glycerol 3-phosphate. N-(5'-Phospho-D-1'-ribulosylformimino)-5-amino-1-(5''-phospho-D-ribosyl)-4-imidazolecarboxamide + L-Glutamine <=> D-erythro-1-(Imidazol-4-yl)glycerol 3-phosphate + 1-(5'-Phosphoribosyl)-5-amino-4-imidazolecarboxamide + L-Glutamate (R04558, EC 4.3.2.10). Catalysed by imidazole glycerol-phosphate synthase subunit HisF: hisF (RHM62_00255); imidazole glycerol-phosphate synthase subunit HisH: hisH (RHM62_00265).
(6) D-erythro-1-(Imidazol-4-yl)glycerol 3-phosphate => 3-(Imidazol-4-yl)-2-oxopropyl phosphate. D-erythro-1-(Imidazol-4-yl)glycerol 3-phosphate <=> 3-(Imidazol-4-yl)-2-oxopropyl phosphate + H2O (R03457, EC 4.2.1.19). Catalysed by imidazoleglycerol-phosphate dehydratase: hisB (RHM62_00270).
(7) 3-(Imidazol-4-yl)-2-oxopropyl phosphate <=> L-Histidinol phosphate. L-Histidinol phosphate + 2-Oxoglutarate <=> 3-(Imidazol-4-yl)-2-oxopropyl phosphate + L-Glutamate (R03243, EC 2.6.1.9). Catalysed by histidinol-phosphate aminotransferase: hisC (RHM62_00275), hisC (RHM62_17595).
(8) L-Histidinol phosphate => L-Histidinol. L-Histidinol phosphate + H2O <=> L-Histidinol + Orthophosphate (R03013, EC 3.1.3.15). Catalysed by histidinol-phosphatase: RHM62_05640.
(9) L-Histidinol => L-Histidinal. L-Histidinol + NAD+ <=> L-Histidinal + NADH + H+ (R03012, EC 1.1.1.23). Catalysed by histidinol dehydrogenase: hisD (RHM62_00285).
(10) L-Histidinal => L-Histidine. L-Histidinal + H2O + NAD+ <=> L-Histidine + NADH + H+ (R01163, EC 1.1.1.23). Catalysed by histidinol dehydrogenase: hisD.

Further reactions:
- N-Formimino-L-glutamate => L-Glutamate. N-Formimino-L-glutamate + H2O <=> L-Glutamate + Formamide (R02285, EC 3.5.3.8). Catalysed by formiminoglutamase: hutG (RHM62_05670).
- L-Glutamate + L-Cysteine => gamma-L-Glutamyl-L-cysteine. ATP + L-Glutamate + L-Cysteine <=> ADP + Orthophosphate + gamma-L-Glutamyl-L-cysteine (R00894, EC 6.3.2.2). Catalysed by glutamate---cysteine ligase: gshA (RHM62_02550), gshA (RHM62_13675).
- L-Histidine => Hercynine. L-Histidine + 3 S-Adenosyl-L-methionine + H+ <=> Hercynine + 3 S-Adenosyl-L-homocysteine (R01169, EC 2.1.1.44). Catalysed by L-histidine Nalpha-methyltransferase: egtD (RHM62_07350).

Modules complete in this genome:
- Histidine biosynthesis, PRPP => histidine (M00026)
